UDP-α-D-glucuronate biosynthesis (from myo-inositol)

Organism: Vitis vinifera
Source: GrapeCyc enzyme list, placed on PMN pathways by enzyme name (computationally predicted pathway/genome database)

Reaction steps:
1. dioxygen + myo-inositol => aldehydo-D-glucuronate + H+ + H2O (EC 1.13.99.1; MYO-INOSITOL-OXYGENASE-RXN)
   enzyme: myo-inositol oxygenase, encoded by Vitvi11g00231
2. D-glucopyranuronate + ATP => α-D-glucuronate 1-phosphate + ADP + H+ (EC 2.7.1.43; GLUCURONOKINASE-RXN)
   enzyme: glucuronokinase, encoded by Vitvi14g01675
3. H+ + α-D-glucuronate 1-phosphate + UTP <=> UDP-α-D-glucuronate + diphosphate (EC 2.7.7.44; 2.7.7.44-RXN)
   enzyme: glucuronate-1-phosphate uridylyltransferase, encoded by Vitvi18g00215

Genes (3): Vitvi11g00231, Vitvi14g01675, Vitvi18g00215

Identifier: PWY-4841
Synonyms: UDP-D-GlcA biosynthesis; UDP-D-glucuronic acid biosynthesis; inositol oxidation pathway
Pathway class: Cyclitol Degradation; UDP-sugar Biosynthesis
Linked pathways: UDP-α-D-glucuronate -> UDP-α-D-galacturonate biosynthesis I (from UDP-D-glucuronate) -> UDP-α-D-xylose biosynthesis
Evidence in the reference record: experimental
References: PMID 14976233, 15660207, 11554483, 5570433

Summary (from the reference record of this pathway):
General Background In plants, a large amount of the cell-wall biomass is derived from the precursor UDP-glucuronate (UDP-GlcA) through the complex interconversion of nucleotide sugars (for review see [PMID 15134748]). UDP-GlcA is converted to a number of other sugars including UDP-galacturonate, UDP-xylose and UDP-arabinose. UDP-GlcA is synthesized in plants via two independent routes. The more predominant route involves the direct oxidation of UDP-glucose by UDP-glucose dehydrogenase (see UDP-α-D-glucose + H2O + 2 NAD+ => UDP-α-D-glucuronate + 2 NADH + 3 H+). A second pathway (this pathway) however has been described in plants and relies on the oxygenation of myo-inositol. Free myo-inositol is synthesized from glucose-6-phosphate, phytate or acquired from exogenous sources. Key Notes on the Enzymes: Within the inositol oxygenase pathway, myo-inositol is converted into free GlcA by myo-inositol oxygenase (MIOX, EC 1.13.99.1). This enzyme is a key committing step in the pathway as it catalyzes the thermodynamically irreversible oxygenative cleavage of myo-inositol to GlcA. The second step of the pathway involves the conversion of GlcA into GlcA 1-phosphate. This reaction is catalyzed by a glucuronokinase in the presence of ATP and Mg2+. This catalytic activity has been reported in several plants (for example, Zea mays, Nicotiana tabacum, and Glycine max ). It was first characterized in more detail only in Phaseolus aureus and Lilium longifolium [PMID 192151, 13661996], but work on the latter enzyme eventually allowed for the identification of a full-length functional glucuronokinase in Arabidopsis thaliana [PMID 19951951]. The last step of the pathway is catalyzed by enzymes with UDP-glucuronate pyrophosphate activity. One enzyme partially purified from barley seedlings was shown to catalyze the conversion of GlcA 1-phosphate into UDP-GlcA [PMID 5570433]. The study of this enzyme suggested that the production of UDP-GlcA from myo-inositol might be the predominant route in young barley seedlings. A second enzyme isolated from pea sprouts was also shown to catalyze this reaction. Interestingly, this enzyme was able to convert a wide range of monosaccharides 1-phosphate to their activated UDP-sugar form. This enzyme was postulated to be involved in the formation of UDP-sugars at the end of salvage pathways in higher plants [PMID 15326166].
